External stimuli response > light > UV-A/blue light
Daucus carota, MapMan bin assignment (PLAZA 5.0)

Identifier: 26.1.2
Parent bin: External stimuli response > light
Child terms with annotated genes: External stimuli response > light > UV-A/blue light > cryptochrome-mediated photoperception (27); External stimuli response > light > UV-A/blue light > phototropin-mediated photoperception (11); External stimuli response > light > UV-A/blue light > zeitlupe-mediated photoperception (4); External stimuli response > light > UV-A/blue light > PLP-mediated photoperception (2)

External stimuli response > light > UV-A/blue light > cryptochrome-mediated photoperception (27):
- DCAR_001572
- DCAR_004752
- DCAR_007211
- DCAR_007515
- DCAR_008737
- DCAR_009161
- DCAR_011357
- DCAR_012684
- DCAR_013383
- DCAR_013568
- DCAR_015144
- DCAR_020069
- DCAR_020751
- DCAR_021411
- DCAR_021549
- DCAR_022979
- DCAR_023730
- DCAR_024117
- DCAR_024248
- DCAR_024253
- DCAR_026090
- DCAR_026259
- DCAR_026671
- DCAR_026740
- DCAR_027315
- DCAR_030962
- DCAR_031077

External stimuli response > light > UV-A/blue light > phototropin-mediated photoperception (11):
DCAR_022698, DCAR_015577, DCAR_029730, DCAR_018580, DCAR_000246, DCAR_016891, DCAR_024160, DCAR_025319, DCAR_009109, DCAR_016544, DCAR_006022

External stimuli response > light > UV-A/blue light > zeitlupe-mediated photoperception (4):
- DCAR_017979
- DCAR_014693
- DCAR_001164
- DCAR_026805

External stimuli response > light > UV-A/blue light > PLP-mediated photoperception (2):
- DCAR_027381
- DCAR_027379
